# Tead4
Organism: Mus musculus (translated from human by orthology)
Identifier: Q62296
Protein name: Transcriptional enhancer factor TEF-3

Regulation collected from pathway and interaction resources:
- Yap1 (Transcriptional coactivator YAP1) activates Tead4 [BioGRID, DIP, HINT, HPRD, IntAct, SIGNOR; PMID 32537835, 888800001052, 25751139, 25751140, 26592798, 24525233, 28960584, 30058229, 30903741, 31235263, 33961781, 36522189, 11358867, 23431053, 33358571]
- Wwtr1 (WW domain-containing transcription regulator protein 1) activates Tead4 [HINT, HPRD, HuRI, IntAct, SIGNOR, SPIKE; PMID 20972459, 33961781, 16189514, 31515488, 32296183, 23431053]
- E2f4 (Transcription factor E2F4) regulates transcription of Tead4 [ARACNe-GTEx, HOCOMOCO, HTRIdb, RegNetwork, TRED, DoRothEA confidence B; PMID 17531812]
- Binding partners, no direction known: Ccdc85b [HPRD, SPIKE; PMID 16189514]; Cep55 [HuRI, IntAct; PMID 21516116, 31515488, 32296183]; Golga2 [HINT, IntAct; PMID 26871637, 32296183]; Homez [HINT, HuRI; PMID 26871637]; Krt40 [HINT, HuRI, IntAct; PMID 26871637, 32296183]; Mtus2 [HINT, HuRI, IntAct; PMID 26871637, 32296183]; Traf1 [HINT, HuRI, IntAct; PMID 26871637, 32296183]; Trim27 [BioGRID, HINT, HuRI, IntAct; PMID 33993634, 26871637, 32296183]; Vgll1 [HINT, HPRD, HuRI; PMID 10518497]; Vta1 [HuRI, IntAct; PMID 32296183]